# Drug metabolism - other enzymes - Myotis myotis (greater mouse-eared bat)
KEGG pathway mmyo00983
Organism: Myotis myotis (greater mouse-eared bat) (Eukaryotes > Animals > Mammals > Chiroptera)
Genes are placed on KEGG's reference pathway by orthology. The organism may not use every step.
Class: Metabolism > Xenobiotics biodegradation and metabolism

## Reactions
- Capecitabine (JAN/USP/INN) => 5'-Deoxy-5-fluorocytidine. Capecitabine + H2O <=> 5'-Deoxy-5-fluorocytidine + 1-Pentanol + CO2 (R08220, EC 3.1.1.1). Catalysed by carboxylesterase 1: CES1 (118674783).
- 5'-Deoxy-5-fluorocytidine => Doxifluridine (JP19/INN). 5'-Deoxy-5-fluorocytidine + H2O <=> 5'-Deoxy-5-fluorouridine + Ammonia (R08221, EC 3.5.4.5). Catalysed by cytidine deaminase: CDA (118676193); cytidine deaminase: CDADC1 (118650474).
- Doxifluridine (JP19/INN) => Fluorouracil (JP19/USP/INN). 5'-Deoxy-5-fluorouridine + Orthophosphate <=> 5-FU + 5-Deoxyribose-1-phosphate (R08222, EC 2.4.2.4). Catalysed by thymidine phosphorylase: TYMP (118657380).
- Fluorouracil (JP19/USP/INN) => 5,6-Dihydro-5-fluorouracil. 5-FU + NADPH + H+ <=> 5,6-Dihydro-5-fluorouracil + NADP+ (R08226, EC 1.3.1.2). Catalysed by dihydropyrimidine dehydrogenase (NADP+): DPYD (118673617).
- 5,6-Dihydro-5-fluorouracil => alpha-Fluoro-beta-ureidopropionic acid. 5,6-Dihydro-5-fluorouracil + H2O <=> alpha-Fluoro-beta-ureidopropionic acid (R08227, EC 3.5.2.2). Catalysed by dihydropyrimidinase: DPYS (118670711).
- alpha-Fluoro-beta-ureidopropionic acid => alpha-Fluoro-beta-alanine. alpha-Fluoro-beta-ureidopropionic acid + H2O <=> alpha-Fluoro-beta-alanine + CO2 + Ammonia (R08228, EC 3.5.1.6). Catalysed by beta-ureidopropionase: UPB1 (118655520).
- Fluorouracil (JP19/USP/INN) <=> 5-Fluorouridine. 5-FU + alpha-D-Ribose 1-phosphate <=> 5-Fluorouridine + Orthophosphate (R08229, EC 2.4.2.3). Catalysed by uridine phosphorylase: UPP2 (118661681), UPP1 (118665892).
- 5-Fluorouridine => 5-Fluorouridine monophosphate. 5-Fluorouridine + ATP <=> 5-Fluorouridine monophosphate + ADP (R08232, EC 2.7.1.48). Catalysed by uridine kinase: UCKL1 (118663402), UCK1 (118666941), UCK2 (118672781).
- 5-Fluorouridine monophosphate => 5-Fluorouridine diphosphate. ATP + 5-Fluorouridine monophosphate <=> ADP + 5-Fluorouridine diphosphate (R11891, EC 2.7.4.14). Catalysed by UMP-CMP kinase: CMPK1 (118675388).
- 5-Fluorouridine diphosphate => 5-Fluorodeoxyuridine diphosphate. 5-Fluorodeoxyuridine diphosphate + Thioredoxin disulfide + H2O <=> 5-Fluorouridine diphosphate + Thioredoxin (R11893, EC 1.17.4.1). Catalysed by ribonucleoside-diphosphate reductase subunit M1: RRM1 (118664723); ribonucleoside-diphosphate reductase subunit M2: RRM2 (118669285), RRM2B (118670686).
- 5-Fluorodeoxyuridine diphosphate => 5-Fluorodeoxyuridine triphosphate. ATP + 5-Fluorodeoxyuridine diphosphate <=> ADP + 5-Fluorodeoxyuridine triphosphate (R11895, EC 2.7.4.6). Catalysed by nucleoside-diphosphate kinase: 118650225, NME4 (118652924), NME3 (118656296), NME6 (118668520), NME2 (118671317), 118671318, NME7 (118673041), 118673548.
- 5-Fluorodeoxyuridine triphosphate => 5-Fluorodeoxyuridine monophosphate. 5-Fluorodeoxyuridine triphosphate + H2O <=> 5-Fluorodeoxyuridine monophosphate + Diphosphate (R11896, EC 3.6.1.23). Catalysed by dUTP diphosphatase: DUT (118651480).
- 5-Fluorodeoxyuridine monophosphate => 5-Fluorodeoxyuridine diphosphate. ATP + 5-Fluorodeoxyuridine monophosphate <=> ADP + 5-Fluorodeoxyuridine diphosphate (R11892, EC 2.7.4.14). Catalysed by UMP-CMP kinase: CMPK1.
- 5-Fluorouridine diphosphate => 5-Fluorouridine triphosphate. ATP + 5-Fluorouridine diphosphate <=> ADP + 5-Fluorouridine triphosphate (R11894, EC 2.7.4.6). Catalysed by nucleoside-diphosphate kinase: 118650225, NME4, NME3, NME6, NME2, 118671318, NME7, 118673548.
- Fluorouracil (JP19/USP/INN) <=> Floxuridine (USP/INN). 5-FU + 2-Deoxy-D-ribose 1-phosphate <=> 5-Fluorodeoxyuridine + Orthophosphate (R08230, EC 2.4.2.4). Catalysed by thymidine phosphorylase: TYMP.
- Floxuridine (USP/INN) => 5-Fluorodeoxyuridine monophosphate. 5-Fluorodeoxyuridine + ATP <=> 5-Fluorodeoxyuridine monophosphate + ADP (R08233, EC 2.7.1.21). Catalysed by thymidine kinase: TK1 (118671117), TK2 (118674308).
- Fluorouracil (JP19/USP/INN) => 5-Fluorouridine monophosphate. 5-FU + 5-Phospho-alpha-D-ribose 1-diphosphate <=> 5-Fluorouridine monophosphate + Diphosphate (R08231, EC 2.4.2.10). Catalysed by uridine monophosphate synthetase: UMPS (118676367).
- Mercaptopurine (INN) => 6-Thiourate. 6-Mercaptopurine + 2 H2O + 2 Oxygen <=> 6-Thiourate + 2 Hydrogen peroxide (R08235, EC 1.17.3.2). Catalysed by xanthine dehydrogenase/oxidase: XDH (118669132).
- Mercaptopurine (INN) => 6-Methylmercaptopurine. 6-Mercaptopurine + S-Adenosyl-L-methionine <=> 6-Methylmercaptopurine + S-Adenosyl-L-homocysteine (R08236, EC 2.1.1.67). Catalysed by thiopurine S-methyltransferase: TPMT (118675213).
- 6-Methylmercaptopurine => 6-Methylthiopurine 5'-monophosphate ribonucleotide. 6-Methylmercaptopurine + 5-Phospho-alpha-D-ribose 1-diphosphate <=> 6-Methylthiopurine 5'-monophosphate ribonucleotide + Diphosphate (R08238, EC 2.4.2.8). Catalysed by hypoxanthine phosphoribosyltransferase: HPRT1 (118654212).
- Mercaptopurine (INN) => 6-Thioinosine-5'-monophosphate. 6-Mercaptopurine + 5-Phospho-alpha-D-ribose 1-diphosphate <=> 6-Thioinosine-5'-monophosphate + Diphosphate (R08237, EC 2.4.2.8). Catalysed by hypoxanthine phosphoribosyltransferase: HPRT1.
- 6-Thioinosine-5'-monophosphate => 6-Methylthiopurine 5'-monophosphate ribonucleotide. 6-Thioinosine-5'-monophosphate + S-Adenosyl-L-methionine <=> 6-Methylthiopurine 5'-monophosphate ribonucleotide + S-Adenosyl-L-homocysteine (R08239, EC 2.1.1.67). Catalysed by thiopurine S-methyltransferase: TPMT.
- 6-Thioinosine-5'-monophosphate => 6-Thioxanthine 5'-monophosphate. 6-Thioinosine-5'-monophosphate + NAD+ + H2O <=> 6-Thioxanthine 5'-monophosphate + NADH + H+ (R08240, EC 1.1.1.205). Catalysed by IMP dehydrogenase: IMPDH1 (118666435), IMPDH2 (118668499).
- 6-Thioxanthine 5'-monophosphate => 6-Thioguanosine monophosphate. 6-Thioxanthine 5'-monophosphate + ATP + L-Glutamine + H2O <=> 6-Thioguanosine monophosphate + AMP + Diphosphate + L-Glutamate (R08244, EC 6.3.5.2). Catalysed by GMP synthase (glutamine-hydrolysing): GMPS (118675142).
- 6-Thioguanosine monophosphate => 6-Methylthioguanosine monophosphate. 6-Thioguanosine monophosphate + S-Adenosyl-L-methionine <=> 6-Methylthioguanosine monophosphate + S-Adenosyl-L-homocysteine (R08246, EC 2.1.1.67). Catalysed by thiopurine S-methyltransferase: TPMT.
- 6-Mercaptopurine ribonucleoside triphosphate => 6-Thioinosine-5'-monophosphate. 6-Mercaptopurine ribonucleoside triphosphate + H2O <=> 6-Thioinosine-5'-monophosphate + Diphosphate (R08243, EC 3.6.1.66). Catalysed by XTP/dITP diphosphohydrolase: ITPA (118662789).
- Tioguanine (INN) => 6-Thioguanosine monophosphate. Thioguanine + 5-Phospho-alpha-D-ribose 1-diphosphate <=> 6-Thioguanosine monophosphate + Diphosphate (R08245, EC 2.4.2.8). Catalysed by hypoxanthine phosphoribosyltransferase: HPRT1.
- Isoniazid (JP19/USP/INN) => N-Acetylisoniazid. Acetyl-CoA + Isoniazid <=> CoA + N-Acetylisoniazid (R08248, EC 2.3.1.5). Catalysed by arylamine N-acetyltransferase: 118651804, 118651805, 118651806, 118652085.
- N-Acetylisoniazid => Isonicotinic acid + Acetylhydrazine. N-Acetylisoniazid + H2O <=> Acetylhydrazine + Isonicotinic acid (R08249, EC 3.1.1.1). Catalysed by carboxylesterase 1: CES1.
- Acetylhydrazine => N,N'-Diacetylhydrazine. Acetyl-CoA + Acetylhydrazine <=> CoA + N,N'-Diacetylhydrazine (R08250, EC 2.3.1.5). Catalysed by arylamine N-acetyltransferase: 118651804, 118651805, 118651806, 118652085.
- Hydrazine => Acetylhydrazine. Acetyl-CoA + Hydrazine <=> CoA + Acetylhydrazine (R11902, EC 2.3.1.5). Catalysed by arylamine N-acetyltransferase: 118651804, 118651805, 118651806, 118652085.
- Acetylhydrazine => Hepatotoxins. Acetylhydrazine + NADPH + H+ + Oxygen <=> Hepatotoxins + NADP+ + H2O (R11904, EC 1.14.14.-). Catalysed by cytochrome P450 family 2 subfamily E1: 118669676.
- Hepatotoxins => R-S-Glutathione. Hepatotoxins + Glutathione <=> R-S-Glutathione (R11905, EC 2.5.1.18). Catalysed by glutathione S-transferase: MGST1 (118650895), 118655504, 118655505, 118655507, 118655524, MGST2 (118659150), 118660224, 118660225, 118660338, 118660339, 118660483, 118660484, GSTO1 (118669765), GSTO2 (118669766), MGST3 (118673065), GSTM3 (118673257), 118673261; glutathione S-transferase P: GSTP1 (118665212).
- Isoniazid (JP19/USP/INN) => Hydrazine + Isonicotinic acid. Isoniazid + H2O <=> Isonicotinic acid + Hydrazine (R08251, EC 3.1.1.1). Catalysed by carboxylesterase 1: CES1.
- Irinotecan (INN) => SN-38. Irinotecan + H2O <=> SN-38 + 1,4'-Bipiperidine-1'-carboxylic acid (R08255, EC 3.1.1.1). Catalysed by carboxylesterase 1: CES1.
- SN-38 => SN38 glucuronide. SN-38 + UDP-glucuronate <=> SN38 glucuronide + UDP (R08259, EC 2.4.1.17). Catalysed by glucuronosyltransferase: STPG2 (118659786), 118661312, 118661314, 118664370, UGT2B4 (118669453), 118669509.
- SN38 glucuronide => SN-38. SN38 glucuronide + H2O <=> SN-38 + D-Glucuronate (R08260, EC 3.2.1.31). Catalysed by beta-glucuronidase: GUSB (118657012).
- NPC => SN-38. NPC + H2O <=> SN-38 + 4-Amino-1-piperidinecarboxylic acid (R08258, EC 3.1.1.1). Catalysed by carboxylesterase 1: CES1.
- Isoniazid (JP19/USP/INN) => Isonicotinoyl radical. Isoniazid + Hydrogen peroxide <=> Isonicotinoyl radical + Diimine + 2 H2O (R11906, EC 1.11.2.2). Catalysed by myeloperoxidase: MPO (118671763).
